Pathway: Viral life cycle - HIV-1 - Anatilimnocola aggregata
KEGG pathway aagg03250
Organism: Anatilimnocola aggregata (Prokaryotes > Bacteria > Planctomycetota > Anatilimnocola)
Projected from a reference pathway through KEGG orthologs, so not all of it need apply to this organism.
Class: Genetic Information Processing > Information processing in viruses

## Genes
- ppiB_4 (ETAA8_66100): Peptidyl-prolyl cis-trans isomerase B [K03767; EC 5.2.1.8]
